# Amino acid metabolism > degradation > cysteine

Organism: Sequoiadendron giganteum
Source: MapMan bin assignment (PLAZA 5.0)

Amino acid metabolism > degradation > cysteine > mercaptopyruvate sulfurtransferase (1):
SEGI_21826

Amino acid metabolism > degradation > cysteine > sulfur dioxygenase (1):
SEGI_02719

Amino acid metabolism > degradation > cysteine > cysteine desulfhydrase (1):
SEGI_16449

Identifier: 4.2.6
Parent bin: Amino acid metabolism > degradation
Child terms with annotated genes: Amino acid metabolism > degradation > cysteine > mercaptopyruvate sulfurtransferase (1); Amino acid metabolism > degradation > cysteine > sulfur dioxygenase (1); Amino acid metabolism > degradation > cysteine > cysteine desulfhydrase (1)
